MapMan bin: Solute transport > primary active transport > V-type ATPase complex > peripheral V1 subcomplex > subunit B
Species: Micromonas commoda
Database: MapMan bin assignment (PLAZA 5.0)
Identifier: 24.1.1.2.2
Parent bin: Solute transport > primary active transport > V-type ATPase complex > peripheral V1 subcomplex

Genes assigned to this bin (1):
- MCO11G333
